A KEGG organism pathway
Organism: Epinephelus fuscoguttatus (brown-marbled grouper) (Eukaryotes > Animals > Fishes > other Teleostei)
Derived from the reference map by orthology, which does not show that the pathway is active here.

Reactions
- (1R,2S)-Naphthalene 1,2-oxide => (1R)-Hydroxy-(2R)-glutathionyl-1,2-dihydronaphthalene. (1R,2S)-Naphthalene 1,2-oxide + Glutathione <=> (1R)-Hydroxy-(2R)-glutathionyl-1,2-dihydronaphthalene (R07002, EC 2.5.1.18). Catalysed by glutathione S-transferase: 125883029, gstt1b (125886262), gstt1a (125890807), gstt2 (125890893), 125891781, mgst2 (125894080), mgst3b (125901386), mgst3a (125902352), 125903281, gsta.1 (125903707), 125903708, 125903709, 125904516, 125904730, 125905153; glutathione S-transferase kappa 1: 125893164.
- (1R,2S)-Naphthalene 1,2-oxide => 1,2-Dihydronaphthalene-1,2-diol. (1R,2S)-Naphthalene 1,2-oxide + H2O <=> 1,2-Dihydronaphthalene-1,2-diol (R07013, EC 3.3.2.9). Catalysed by microsomal epoxide hydrolase: ephx1 (125897156), ephx5 (125903794).
- 1,2-Dihydronaphthalene-1,2-diol => Naphthalene-1,2-diol. 1,2-Dihydronaphthalene-1,2-diol + NADP+ <=> Naphthalene-1,2-diol + NADPH + H+ (R07015, EC 1.3.1.20). Catalysed by dihydrodiol dehydrogenase / D-xylose 1-dehydrogenase (NADP): dhdh.2 (125899300), dhdh.1 (125899307), 125899715.
- (1S,2R)-Naphthalene 1,2-oxide => (1R)-Glutathionyl-(2R)-hydroxy-1,2-dihydronaphthalene. (1S,2R)-Naphthalene 1,2-oxide + Glutathione <=> (1R)-Glutathionyl-(2R)-hydroxy-1,2-dihydronaphthalene (R07003, EC 2.5.1.18). Catalysed by glutathione S-transferase: 125883029, gstt1b, gstt1a, gstt2, 125891781, mgst2, mgst3b, mgst3a, 125903281, gsta.1, 125903708, 125903709, 125904516, 125904730, 125905153; glutathione S-transferase kappa 1: 125893164.
- (1S,2R)-Naphthalene 1,2-oxide => (1S)-Hydroxy-(2S)-glutathionyl-1,2-dihydronaphthalene. (1S,2R)-Naphthalene 1,2-oxide + Glutathione <=> (1S)-Hydroxy-(2S)-glutathionyl-1,2-dihydronaphthalene (R07004, EC 2.5.1.18). Catalysed by glutathione S-transferase: 125883029, gstt1b, gstt1a, gstt2, 125891781, mgst2, mgst3b, mgst3a, 125903281, gsta.1, 125903708, 125903709, 125904516, 125904730, 125905153; glutathione S-transferase kappa 1: 125893164.
- (1S,2R)-Naphthalene 1,2-oxide => 1,2-Dihydronaphthalene-1,2-diol. (1S,2R)-Naphthalene 1,2-oxide + H2O <=> 1,2-Dihydronaphthalene-1,2-diol (R07014, EC 3.3.2.9). Catalysed by microsomal epoxide hydrolase: ephx1, ephx5.
- 1-Nitronaphthalene-7,8-oxide => 1-Nitro-7-hydroxy-8-glutathionyl-7,8-dihydronaphthalene. 1-Nitronaphthalene-7,8-oxide + Glutathione <=> 1-Nitro-7-hydroxy-8-glutathionyl-7,8-dihydronaphthalene (R07023, EC 2.5.1.18). Catalysed by glutathione S-transferase: 125883029, gstt1b, gstt1a, gstt2, 125891781, mgst2, mgst3b, mgst3a, 125903281, gsta.1, 125903708, 125903709, 125904516, 125904730, 125905153; glutathione S-transferase kappa 1: 125893164.
- 1-Nitronaphthalene-7,8-oxide => 1-Nitro-7-glutathionyl-8-hydroxy-7,8-dihydronaphthalene. 1-Nitronaphthalene-7,8-oxide + Glutathione <=> 1-Nitro-7-glutathionyl-8-hydroxy-7,8-dihydronaphthalene (R07024, EC 2.5.1.18). Catalysed by glutathione S-transferase: 125883029, gstt1b, gstt1a, gstt2, 125891781, mgst2, mgst3b, mgst3a, 125903281, gsta.1, 125903708, 125903709, 125904516, 125904730, 125905153; glutathione S-transferase kappa 1: 125893164.
- 1-Nitronaphthalene-5,6-oxide => 1-Nitro-5-hydroxy-6-glutathionyl-5,6-dihydronaphthalene. 1-Nitronaphthalene-5,6-oxide + Glutathione <=> 1-Nitro-5-hydroxy-6-glutathionyl-5,6-dihydronaphthalene (R07025, EC 2.5.1.18). Catalysed by glutathione S-transferase: 125883029, gstt1b, gstt1a, gstt2, 125891781, mgst2, mgst3b, mgst3a, 125903281, gsta.1, 125903708, 125903709, 125904516, 125904730, 125905153; glutathione S-transferase kappa 1: 125893164.
- 1-Nitronaphthalene-5,6-oxide => 1-Nitro-5-glutathionyl-6-hydroxy-5,6-dihydronaphthalene. 1-Nitronaphthalene-5,6-oxide + Glutathione <=> 1-Nitro-5-glutathionyl-6-hydroxy-5,6-dihydronaphthalene (R07026, EC 2.5.1.18). Catalysed by glutathione S-transferase: 125883029, gstt1b, gstt1a, gstt2, 125891781, mgst2, mgst3b, mgst3a, 125903281, gsta.1, 125903708, 125903709, 125904516, 125904730, 125905153; glutathione S-transferase kappa 1: 125893164.
- 1-Nitronaphthalene-5,6-oxide => 1-Nitro-5,6-dihydroxy-dihydronaphthalene. 1-Nitronaphthalene-5,6-oxide + H2O <=> 1-Nitro-5,6-dihydroxy-dihydronaphthalene (R07027, EC 3.3.2.9). Catalysed by microsomal epoxide hydrolase: ephx1, ephx5.
- Bromobenzene-3,4-oxide => 3,4-Dihydro-3-hydroxy-4-S-glutathionyl bromobenzene. Bromobenzene-3,4-oxide + Glutathione <=> 3,4-Dihydro-3-hydroxy-4-S-glutathionyl bromobenzene (R07069, EC 2.5.1.18). Catalysed by glutathione S-transferase: 125883029, gstt1b, gstt1a, gstt2, 125891781, mgst2, mgst3b, mgst3a, 125903281, gsta.1, 125903708, 125903709, 125904516, 125904730, 125905153; glutathione S-transferase kappa 1: 125893164.
- Bromobenzene-3,4-oxide => Bromobenzene-3,4-dihydrodiol. Bromobenzene-3,4-oxide + H2O <=> Bromobenzene-3,4-dihydrodiol (R07071, EC 3.3.2.9). Catalysed by microsomal epoxide hydrolase: ephx1, ephx5.
- Bromobenzene-2,3-oxide => 2,3-Dihydro-2-S-glutathionyl-3-hydroxy bromobenzene. Bromobenzene-2,3-oxide + Glutathione <=> 2,3-Dihydro-2-S-glutathionyl-3-hydroxy bromobenzene (R07070, EC 2.5.1.18). Catalysed by glutathione S-transferase: 125883029, gstt1b, gstt1a, gstt2, 125891781, mgst2, mgst3b, mgst3a, 125903281, gsta.1, 125903708, 125903709, 125904516, 125904730, 125905153; glutathione S-transferase kappa 1: 125893164.
- Bromobenzene-2,3-oxide => Bromobenzene-2,3-dihydrodiol. Bromobenzene-2,3-oxide + H2O <=> Bromobenzene-2,3-dihydrodiol (R07072, EC 3.3.2.9). Catalysed by microsomal epoxide hydrolase: ephx1, ephx5.
- Benzo[a]pyrene => Benzo[a]pyrene-4,5-oxide + Benzo[a]pyrene-9,10-oxide + Benzo[a]pyrene-7,8-oxide. Benzo[a]pyrene + NADPH + Oxygen + H+ <=> Benzo[a]pyrene-9,10-oxide + NADP+ + H2O (R07079, EC 1.14.14.1). Catalysed by cytochrome P450 family 1 subfamily B1: cyp1b1 (125903589).
- Benzo[a]pyrene-7,8-oxide => Benzo[a]pyrene-7,8-dihydrodiol. Benzo[a]pyrene-7,8-oxide + H2O <=> Benzo[a]pyrene-7,8-dihydrodiol (R07082, EC 3.3.2.9). Catalysed by microsomal epoxide hydrolase: ephx1, ephx5.
- Benzo[a]pyrene-7,8-dihydrodiol => 7,8-Dihydro-7-hydroxy-8-S-glutathionyl-benzo[a]pyrene. Benzo[a]pyrene-7,8-dihydrodiol + Glutathione <=> 7,8-Dihydro-7-hydroxy-8-S-glutathionyl-benzo[a]pyrene + H2O (R07084, EC 2.5.1.18). Catalysed by glutathione S-transferase: 125883029, gstt1b, gstt1a, gstt2, 125891781, mgst2, mgst3b, mgst3a, 125903281, gsta.1, 125903708, 125903709, 125904516, 125904730, 125905153; glutathione S-transferase kappa 1: 125893164.
- Benzo[a]pyrene-7,8-dihydrodiol => Benzo[a]pyrene-7,8-dihydrodiol-9,10-oxide. Benzo[a]pyrene-7,8-dihydrodiol + NADPH + Oxygen + H+ <=> Benzo[a]pyrene-7,8-dihydrodiol-9,10-oxide + NADP+ + H2O (R07085, EC 1.14.14.1). Catalysed by cytochrome P450 family 1 subfamily B1: cyp1b1.
- 9-Hydroxybenzo[a]pyrene => 9-Hydroxybenzo[a]pyrene-4,5-oxide. 9-Hydroxybenzo[a]pyrene + NADPH + Oxygen + H+ <=> 9-Hydroxybenzo[a]pyrene-4,5-oxide + NADP+ + H2O (R07087, EC 1.14.14.1). Catalysed by cytochrome P450 family 1 subfamily B1: cyp1b1.
- Benzo[a]pyrene-4,5-oxide => 4,5-Dihydro-4-hydroxy-5-S-glutathionyl-benzo[a]pyrene. Benzo[a]pyrene-4,5-oxide + Glutathione <=> 4,5-Dihydro-4-hydroxy-5-S-glutathionyl-benzo[a]pyrene (R07083, EC 2.5.1.18). Catalysed by glutathione S-transferase: 125883029, gstt1b, gstt1a, gstt2, 125891781, mgst2, mgst3b, mgst3a, 125903281, gsta.1, 125903708, 125903709, 125904516, 125904730, 125905153; glutathione S-transferase kappa 1: 125893164.
- Benzo[a]pyrene => Benzo[a]pyrene-4,5-oxide + Benzo[a]pyrene-9,10-oxide + Benzo[a]pyrene-7,8-oxide. Benzo[a]pyrene + NADPH + Oxygen + H+ <=> Benzo[a]pyrene-7,8-oxide + NADP+ + H2O (R07080, EC 1.14.14.1). Catalysed by cytochrome P450 family 1 subfamily B1: cyp1b1.
- Benzo[a]pyrene => Benzo[a]pyrene-4,5-oxide + Benzo[a]pyrene-9,10-oxide + Benzo[a]pyrene-7,8-oxide. Benzo[a]pyrene + NADPH + Oxygen + H+ <=> Benzo[a]pyrene-4,5-oxide + NADP+ + H2O (R07081, EC 1.14.14.1). Catalysed by cytochrome P450 family 1 subfamily B1: cyp1b1.
- 2,2-Dichloroacetaldehyde => S-(2,2-Dichloro-1-hydroxy)ethyl glutathione. 2,2-Dichloroacetaldehyde + Glutathione <=> S-(2,2-Dichloro-1-hydroxy)ethyl glutathione (R07091, EC 2.5.1.18). Catalysed by glutathione S-transferase: 125883029, gstt1b, gstt1a, gstt2, 125891781, mgst2, mgst3b, mgst3a, 125903281, gsta.1, 125903708, 125903709, 125904516, 125904730, 125905153; glutathione S-transferase kappa 1: 125893164.
- 1,1-Dichloroethylene epoxide => 2-(S-Glutathionyl)acetyl chloride. 1,1-Dichloroethylene epoxide + Glutathione <=> 2-(S-Glutathionyl)acetyl chloride + Hydrochloric acid (R07092, EC 2.5.1.18). Catalysed by glutathione S-transferase: 125883029, gstt1b, gstt1a, gstt2, 125891781, mgst2, mgst3b, mgst3a, 125903281, gsta.1, 125903708, 125903709, 125904516, 125904730, 125905153; glutathione S-transferase kappa 1: 125893164.
- 2-(S-Glutathionyl)acetyl chloride => 2-(S-Glutathionyl)acetyl glutathione. 2-(S-Glutathionyl)acetyl chloride + Glutathione <=> 2-(S-Glutathionyl)acetyl glutathione + Hydrochloric acid (R07094, EC 2.5.1.18). Catalysed by glutathione S-transferase: 125883029, gstt1b, gstt1a, gstt2, 125891781, mgst2, mgst3b, mgst3a, 125903281, gsta.1, 125903708, 125903709, 125904516, 125904730, 125905153; glutathione S-transferase kappa 1: 125893164.
- Chloroacetyl chloride => S-(2-Chloroacetyl)glutathione. Chloroacetyl chloride + Glutathione <=> S-(2-Chloroacetyl)glutathione + Hydrochloric acid (R07093, EC 2.5.1.18). Catalysed by glutathione S-transferase: 125883029, gstt1b, gstt1a, gstt2, 125891781, mgst2, mgst3b, mgst3a, 125903281, gsta.1, 125903708, 125903709, 125904516, 125904730, 125905153; glutathione S-transferase kappa 1: 125893164.
- Chloral hydrate => Trichloroacetate. Chloral hydrate + NAD+ <=> Trichloroacetate + NADH + H+ (R07104, EC 1.2.1.5). Catalysed by aldehyde dehydrogenase (NAD(P)+): aldh3b1 (125878836), aldh3b4 (125889872).
- Chloral hydrate => Trichloroethanol. Chloral hydrate + NADH + H+ <=> Trichloroethanol + NAD+ + H2O (R07105, EC 1.1.1.1). Catalysed by S-(hydroxymethyl)glutathione dehydrogenase / alcohol dehydrogenase: 125894038, 125894039, 125900401, 125900403, 125900406, 125900408.
- Trichloroethanol <=> Trichloroethanol glucuronide. Trichloroethanol + UDP-glucuronate <=> Trichloroethanol glucuronide + UDP (R07106, EC 2.4.1.17). Catalysed by glucuronosyltransferase: 125878678, 125880656, 125882895, ugt5g1 (125884359), 125887163, 125890088, 125890686, 125890687, 125890783, 125890784, ugt5d1 (125898720), 125899936, 125902059, 125902577, 125902593, 125902615, 125906304.
- Trichloroethene => S-(1,2-Dichlorovinyl)glutathione. Trichloroethene + Glutathione <=> S-(1,2-Dichlorovinyl)glutathione + Hydrochloric acid (R07100, EC 2.5.1.18). Catalysed by glutathione S-transferase: 125883029, gstt1b, gstt1a, gstt2, 125891781, mgst2, mgst3b, mgst3a, 125903281, gsta.1, 125903708, 125903709, 125904516, 125904730, 125905153; glutathione S-transferase kappa 1: 125893164.
- 2-Bromoacetaldehyde => S-(Formylmethyl)glutathione. 2-Bromoacetaldehyde + Glutathione <=> S-(Formylmethyl)glutathione + Hydrobromic acid (R07116, EC 2.5.1.18). Catalysed by glutathione S-transferase: 125883029, gstt1b, gstt1a, gstt2, 125891781, mgst2, mgst3b, mgst3a, 125903281, gsta.1, 125903708, 125903709, 125904516, 125904730, 125905153; glutathione S-transferase kappa 1: 125893164.
- 1,2-Dibromoethane => Glutathione episulfonium ion. 1,2-Dibromoethane + Glutathione + H+ <=> Glutathione episulfonium ion + 2 Hydrobromic acid (R07113, EC 2.5.1.18). Catalysed by glutathione S-transferase: 125883029, gstt1b, gstt1a, gstt2, 125891781, mgst2, mgst3b, mgst3a, 125903281, gsta.1, 125903708, 125903709, 125904516, 125904730, 125905153; glutathione S-transferase kappa 1: 125893164.
- Aflatoxin B1-exo-8,9-epoxide => Aflatoxin B1exo-8,9-epoxide-GSH. Aflatoxin B1-exo-8,9-epoxide + Glutathione <=> Aflatoxin B1exo-8,9-epoxide-GSH (R09409, EC 2.5.1.18). Catalysed by glutathione S-transferase: 125883029, gstt1b, gstt1a, gstt2, 125891781, mgst2, mgst3b, mgst3a, 125903281, gsta.1, 125903708, 125903709, 125904516, 125904730, 125905153; glutathione S-transferase kappa 1: 125893164.
- Aflatoxin B1-exo-8,9-epoxide => Aflatoxin B1 diol. Aflatoxin B1-exo-8,9-epoxide + H2O <=> Aflatoxin B1 diol (R09410, EC 3.3.2.9). Catalysed by microsomal epoxide hydrolase: ephx1, ephx5.
- Aflatoxin B1 dialdehyde <=> 1,2,3,4-Tetrahydro-alpha,7-dihydroxy-beta-(hydroxymethyl)-9-methoxy-3,4-dioxocyclopenta[c][1]benzopyran-6-propanal (R09412). Catalysed by aflatoxin B1 aldehyde reductase: akr7a3 (125892860).
- 1,2,3,4-Tetrahydro-alpha,7-dihydroxy-beta-(hydroxymethyl)-9-methoxy-3,4-dioxocyclopenta[c][1]benzopyran-6-propanal <=> 6-[2,3-Dihydroxy-1-(hydroxymethyl)propyl]-1,2-dihydro-7-hydroxy-9-methoxy-cyclopenta[c][1]benzopyran-3,4-dione (R09414). Catalysed by aflatoxin B1 aldehyde reductase: akr7a3.
- Aflatoxin B1 dialdehyde <=> alpha-(1,2-Dihydroxyethyl)-1,2,3,4-tetrahydro-7-hydroxy-9-methoxy-3,4-dioxocyclopenta[c][1]benzopyran-6-acetaldehyde (R09413). Catalysed by aflatoxin B1 aldehyde reductase: akr7a3.
- alpha-(1,2-Dihydroxyethyl)-1,2,3,4-tetrahydro-7-hydroxy-9-methoxy-3,4-dioxocyclopenta[c][1]benzopyran-6-acetaldehyde <=> 6-[2,3-Dihydroxy-1-(hydroxymethyl)propyl]-1,2-dihydro-7-hydroxy-9-methoxy-cyclopenta[c][1]benzopyran-3,4-dione (R09415). Catalysed by aflatoxin B1 aldehyde reductase: akr7a3.
- 7,12-Dimethylbenz[a]anthracene => 1a,11b-Dihydro-4,9-dimethylbenz[a]anthra[3,4-b]oxirene. 7,12-Dimethylbenz[a]anthracene + Oxygen + NADPH + H+ <=> 1a,11b-Dihydro-4,9-dimethylbenz[a]anthra[3,4-b]oxirene + H2O + NADP+ (R09416, EC 1.14.14.1). Catalysed by cytochrome P450 family 1 subfamily B1: cyp1b1.
- 1a,11b-Dihydro-4,9-dimethylbenz[a]anthra[3,4-b]oxirene => trans-3,4-Dihydro-3,4-dihydroxy-7,12-dimethylbenz[a]anthracene. 1a,11b-Dihydro-4,9-dimethylbenz[a]anthra[3,4-b]oxirene + H2O <=> trans-3,4-Dihydro-3,4-dihydroxy-7,12-dimethylbenz[a]anthracene (R09417, EC 3.3.2.9). Catalysed by microsomal epoxide hydrolase: ephx1, ephx5.
- trans-3,4-Dihydro-3,4-dihydroxy-7,12-dimethylbenz[a]anthracene => (1aalpha,2beta,3alpha,11calpha)-1a,2,3,11c-Tetrahydro-6,11-dimethylbenzo[6,7]phenanthro[3,4-b]oxirene-2,3-diol. trans-3,4-Dihydro-3,4-dihydroxy-7,12-dimethylbenz[a]anthracene + Oxygen + NADPH + H+ <=> (1aalpha,2beta,3alpha,11calpha)-1a,2,3,11c-Tetrahydro-6,11-dimethylbenzo[6,7]phenanthro[3,4-b]oxirene-2,3-diol + H2O + NADP+ (R09418, EC 1.14.14.1). Catalysed by cytochrome P450 family 1 subfamily B1: cyp1b1.
- 4-(N-Nitrosomethylamino)-1-(3-pyridyl)-1-butanone => 4-(Methylnitrosamino)-1-(3-pyridyl)-1-butanol. 4-(N-Nitrosomethylamino)-1-(3-pyridyl)-1-butanone + NADPH + H+ <=> 4-(Methylnitrosamino)-1-(3-pyridyl)-1-butanol + NADP+ (R09420, EC 1.1.1.146, 1.1.1.184). Catalysed by carbonyl reductase 1: 125903187, 125903188; corticosteroid 11-beta-dehydrogenase isozyme 1: hsd11b1la (125896405).
- Links 4-(Methylnitrosamino)-1-(3-pyridyl)-1-butanol and 4-(Methylnitrosamino)-1-(3-pyridyl)-1-butanol glucuronide. 4-(Methylnitrosamino)-1-(3-pyridyl)-1-butanol + UDP-glucuronate <=> 4-(Methylnitrosamino)-1-(3-pyridyl)-1-butanol glucuronide + UDP (R09426, EC 2.4.1.17). Catalysed by glucuronosyltransferase: 125878678, 125880656, 125882895, ugt5g1, 125887163, 125890088, 125890686, 125890687, 125890783, 125890784, ugt5d1, 125899936, 125902059, 125902577, 125902593, 125902615, 125906304.
- Links 4-(Methylnitrosamino)-1-(3-pyridyl)-1-butanol and NNAL-N-glucuronide. 4-(Methylnitrosamino)-1-(3-pyridyl)-1-butanol + UDP-glucuronate <=> NNAL-N-glucuronide + UDP (R09427, EC 2.4.1.17). Catalysed by glucuronosyltransferase: 125878678, 125880656, 125882895, ugt5g1, 125887163, 125890088, 125890686, 125890687, 125890783, 125890784, ugt5d1, 125899936, 125902059, 125902577, 125902593, 125902615, 125906304.
- 7,12-Dimethylbenz[a]anthracene => 7,12-Dimethylbenz[a]anthracene 5,6-oxide. 7,12-Dimethylbenz[a]anthracene + Oxygen + NADPH + H+ <=> 7,12-Dimethylbenz[a]anthracene 5,6-oxide + H2O + NADP+ (R09442, EC 1.14.14.1). Catalysed by cytochrome P450 family 1 subfamily B1: cyp1b1.
- 7,12-Dimethylbenz[a]anthracene 5,6-oxide => trans-5,6-Dihydro-5,6-dihydroxy-7,12-dimethylbenz[a]anthracene. 7,12-Dimethylbenz[a]anthracene 5,6-oxide + H2O <=> trans-5,6-Dihydro-5,6-dihydroxy-7,12-dimethylbenz[a]anthracene (R09443, EC 3.3.2.9). Catalysed by microsomal epoxide hydrolase: ephx1, ephx5.

Name of this pathway: Metabolism of xenobiotics by cytochrome P450 - Epinephelus fuscoguttatus (brown-marbled grouper)
KEGG pathway efo00980
Class: Metabolism > Xenobiotics biodegradation and metabolism
